A KEGG organism pathway
Organism: Paramecium tetraurelia (Eukaryotes > Protists > Alveolates > Ciliates)
Projected from a reference pathway through KEGG orthologs, so not all of it need apply to this organism.

Reactions:
Thiamin monophosphate => Thiamine. Thiamin monophosphate + H2O <=> Thiamine + Orthophosphate (R02135, EC 3.1.3.2). Catalysed by acid phosphatase: GSPATT00015858001, GSPATT00022165001, GSPATT00025373001.
Thiamine => Thiamin diphosphate. ATP + Thiamine <=> AMP + Thiamin diphosphate (R00619, EC 2.7.6.2). Catalysed by thiamine pyrophosphokinase: GSPATT00022055001.
Thiamin diphosphate => Thiamin triphosphate. Thiamin diphosphate + ADP <=> Thiamin triphosphate + AMP (R11319, EC 2.7.4.3). Catalysed by adenylate kinase: GSPATT00000267001, GSPATT00001523001, GSPATT00002534001, GSPATT00003587001, GSPATT00005633001, GSPATT00007605001, GSPATT00009302001, GSPATT00010261001, GSPATT00014845001, GSPATT00019800001, GSPATT00020109001, GSPATT00022341001, GSPATT00024296001, GSPATT00024324001, GSPATT00026987001, GSPATT00028631001, GSPATT00032193001, GSPATT00033472001, GSPATT00034773001, GSPATT00038139001, PTMB.248c.
[Enzyme]-cysteine + L-Cysteine => [Enzyme]-S-sulfanylcysteine. [Enzyme]-cysteine + L-Cysteine <=> [Enzyme]-S-sulfanylcysteine + L-Alanine (R07460, EC 2.8.1.7). Catalysed by cysteine desulfurase: GSPATT00030086001, GSPATT00031355001.

Name of this pathway: Thiamine metabolism - Paramecium tetraurelia
KEGG pathway ptm00730
Class: Metabolism > Metabolism of cofactors and vitamins
